Organism: Aquicoccus porphyridii. Proteins placed by automatic annotation (unreviewed entries).

Sub-pathway: D-ribose 5-phosphate from beta-D-ribopyranose
Step 2 of 2: ribokinase (EC 2.7.1.15). Genes: rbsK (FLO80_15955, A0A5A9Z592)
  D-ribose + ATP = D-ribose 5-phosphate + ADP + H(+) [RHEA:13697]

Pathway: D-ribose degradation (carbohydrate metabolism) in Aquicoccus porphyridii.
